GAB1 signalosome

Organism: Sus scrofa
Source: Reactome R-SSC-180292

Inferred computationally, by protein orthology, from the curated human pathway; names of forms and residue numbers follow that pathway's proteins.

PMID: 15550174

Parent pathway: Signaling by EGFR

Steps in order:

(1) Binding of GRB2 to GAB1
Equation: GRB2-1 + GAB1 -> GRB2:GAB1
Takes place in: cytosol
Where:
  GRB2:GAB1 = complex of GRB2-1, GAB1
PMID: 12766170, 10913131
Followed by: step 2, step 6
Leads on, in another pathway, to: Binding of PIK3 regulatory alpha subunit to GRB2:GAB1 (in PI-3K cascade:FGFR1)

(2) GRB2:GAB1 binds to phosphorylated EGFR
Equation: EGF-like ligands:p-6Y EGFR dimer [plasma membrane] + GRB2:GAB1,GRB2:GAB1:PIP3 [cytosol] -> EGF-like ligands:p-6Y-EGFR:GRB2:GAB1 [plasma membrane]
Where:
  EGF-like ligands:p-6Y EGFR dimer = complex of 2 EGF-like ligands, 2 p-6Y-EGFR
  EGF-like ligands = any of EGF(971-1023), TGFA(40-89), AREG(101-187), BTC(32-111), EREG(63-108), HBEGF(63-148)
  p-6Y-EGFR: with O4'-phospho-L-tyrosine at 1016, O4'-phospho-L-tyrosine at 1069, O4'-phospho-L-tyrosine at 1092, O4'-phospho-L-tyrosine at 1110, O4'-phospho-L-tyrosine at 1172, O4'-phospho-L-tyrosine at 1197
  GRB2:GAB1,GRB2:GAB1:PIP3 = any of GRB2:GAB1, GRB2:GAB1:PIP3
  GRB2:GAB1:PIP3 = complex of GRB2:GAB1, PIP3
  PIP3 = 1-phosphatidyl-1D-myo-inositol 3,4,5-trisphosphate(7-)
  EGF-like ligands:p-6Y-EGFR:GRB2:GAB1 = complex of EGF-like ligands:p-6Y EGFR dimer, GRB2:GAB1,GRB2:GAB1:PIP3
PMID: 9356464
Follows, from another pathway: EGFR autophosphorylation (in Signaling by EGFR); Phosphorylation of EGFR by SRC kinase (in Signaling by EGFR)
Followed by: step 3

(3) GAB1 phosphorylation by EGFR kinase
Equation: EGF-like ligands:p-6Y-EGFR:GRB2:GAB1 [plasma membrane] + 5 ATP [cytosol] -> 5 ADP [cytosol] + EGF-like ligands:p-6Y-EGFR:GRB2:p-5Y-GAB1 [plasma membrane]
Enzyme or catalyst: EGF-like ligands:p-6Y-EGFR:GRB2:GAB1 [plasma membrane], transmembrane receptor protein tyrosine kinase activity (active unit: p-6Y-EGFR) (EC 2.7.10.1)
Where:
  EGF-like ligands:p-6Y-EGFR:GRB2:p-5Y-GAB1 = complex of EGF-like ligands:p-6Y EGFR dimer, GRB2:p-5Y-GAB1,GRB2:p-5Y-GAB1:PIP3
  GRB2:p-5Y-GAB1,GRB2:p-5Y-GAB1:PIP3 = any of GRB2:Phospho-GAB1, GRB2:p-5Y-GAB1:PIP3
  GRB2:Phospho-GAB1 = complex of phospho-GAB1 {O4'-phospho-L-tyrosine at 627, O4'-phospho-L-tyrosine at 659, O4'-phospho-L-tyrosine at 447, O4'-phospho-L-tyrosine at 472, O4'-phospho-L-tyrosine at 589}, GRB2-1
  GRB2:p-5Y-GAB1:PIP3 = complex of GRB2:Phospho-GAB1, PIP3
PMID: 15231819, 9890893
Followed by: step 7, step 4

(4) PI3K binds to EGF:EGFR:GRB2:GAB1
Equation: PIK3CA:PIK3R1 [cytosol] + EGF-like ligands:p-6Y-EGFR:GRB2:p-5Y-GAB1 [plasma membrane] -> EGF-like ligands:p-6Y-EGFR:GRB2:p-5Y-GAB1:PI3K [plasma membrane]
Where:
  PIK3CA:PIK3R1 = complex of PIK3CA, PIK3R1
  EGF-like ligands:p-6Y-EGFR:GRB2:p-5Y-GAB1:PI3K = complex of PIK3CA:PIK3R1, EGF-like ligands:p-6Y-EGFR:GRB2:p-5Y-GAB1
PMID: 10648629, 11606067, 19805105, 21827948
Followed by: step 5
Leads on, in another pathway, to: PI3K phosphorylates PIP2 to PIP3 (in PI3K/AKT Signaling)

(5) PI3K converts phosphatidylinositol-4,5-bisphosphate (PIP2) to phosphatidylinositol-3,4,5-trisphosphate (PIP3)
Equation: PIP2 [plasma membrane] + ATP [cytosol] -> ADP [cytosol] + PIP3 [plasma membrane]
Enzyme or catalyst: EGF-like ligands:p-6Y-EGFR:GRB2:p-5Y-GAB1:PI3K [plasma membrane], 1-phosphatidylinositol-4,5-bisphosphate 3-kinase activity (active unit: PIK3CA) (EC 2.7.1.153)
Where:
  PIP2 = 1-phosphatidyl-1D-myo-inositol 4,5-bisphosphate(5-)
PMID: 10648629
Followed by: step 6

(6) GAB1 binds phosphatidylinositol-3,4,5-trisphosphate
Equation: GRB2:GAB1 [cytosol] + PIP3 [plasma membrane] -> GRB2:GAB1:PIP3 [plasma membrane]
PMID: 10648629
Followed by: step 2

(7) Activation of SHP2 through the binding to phospho-Gab1
Equation: PTPN11 [cytosol] + EGF-like ligands:p-6Y-EGFR:GRB2:p-5Y-GAB1 [plasma membrane] -> EGF-like ligands:p-6Y-EGFR:GRB2:p-5Y-GAB1:SHP2 [plasma membrane]
Where:
  EGF-like ligands:p-6Y-EGFR:GRB2:p-5Y-GAB1:SHP2 = complex of PTPN11, EGF-like ligands:p-6Y-EGFR:GRB2:p-5Y-GAB1
PMID: 11323411, 14701753
Followed by: step 11, step 9, step 10, step 8

(8) Dephosphorylation of PAG by SHP2
Equation: phospho-PAG1 [plasma membrane] + H2O [cytosol] -> Pi [cytosol] + PAG1 [plasma membrane]
Enzyme or catalyst: EGF-like ligands:p-6Y-EGFR:GRB2:p-5Y-GAB1:SHP2 [plasma membrane], non-membrane spanning protein tyrosine phosphatase activity (active unit: PTPN11) (EC 3.1.3.48)
Where:
  phospho-PAG1: with O4'-phospho-L-tyrosine at 317
PMID: 14967142
Followed by: step 9

(9) Sustained activation of SRC kinase by SHP2
Equation: p-Y-PXN:CSK:MyrG,p-Y530-SRC [plasma membrane] + H2O [cytosol] -> Pi [cytosol] + CSK [plasma membrane] + PXN:MyrG-SRC [plasma membrane]
Enzyme or catalyst: EGF-like ligands:p-6Y-EGFR:GRB2:p-5Y-GAB1:SHP2 [plasma membrane], non-membrane spanning protein tyrosine phosphatase activity (active unit: PTPN11) (EC 3.1.3.48)
Where:
  p-Y-PXN:CSK:MyrG,p-Y530-SRC = complex of phospho-MyrG,p-Y530-SRC, p-Y-PXN, CSK
  phospho-MyrG,p-Y530-SRC: with O4'-phospho-L-tyrosine at 530, N-myristoylglycine at 2
  p-Y-PXN: with O4'-phospho-L-tyrosine
  PXN:MyrG-SRC = complex of MyrG-SRC, PXN
  MyrG-SRC: with N-myristoylglycine at 2
PMID: 15574420, 14665621

(10) Dephosphorylation of Gab1 by SHP2
Equation: EGF-like ligands:p-6Y-EGFR:GRB2:p-5Y-GAB1:SHP2 [plasma membrane] + 3 H2O [cytosol] -> EGF-like ligands:p-6Y-EGFR:GRB2:p-Y627,659-GAB1:SHP2 [plasma membrane] + 3 Pi [cytosol]
Enzyme or catalyst: EGF-like ligands:p-6Y-EGFR:GRB2:p-5Y-GAB1:SHP2 [plasma membrane], non-membrane spanning protein tyrosine phosphatase activity (active unit: PTPN11) (EC 3.1.3.48)
Where:
  EGF-like ligands:p-6Y-EGFR:GRB2:p-Y627,659-GAB1:SHP2 = complex of PTPN11, GRB2:p-Y627,Y659-GAB1,GRB2:p-Y627,Y659-GAB1:PIP3, EGF-like ligands:p-6Y EGFR dimer
  GRB2:p-Y627,Y659-GAB1,GRB2:p-Y627,Y659-GAB1:PIP3 = any of GRB2:Phospho-GAB1(partially dephosphorylated), GRB2:p-GAB1(partially dephosphorylated):PIP3
  GRB2:Phospho-GAB1(partially dephosphorylated) = complex of phospho-GAB1 {O4'-phospho-L-tyrosine at 627, O4'-phospho-L-tyrosine at 659}, GRB2-1
  GRB2:p-GAB1(partially dephosphorylated):PIP3 = complex of GRB2:Phospho-GAB1(partially dephosphorylated), PIP3
PMID: 10734310

(11) SHP2 dephosphorylates Tyr 992 on EGFR
Equation: EGF-like ligands:p-6Y-EGFR:GRB2:p-5Y-GAB1:SHP2 [plasma membrane] + H2O [cytosol] -> Pi [cytosol] + EGF-like ligands:p-5Y-EGFR:GRB2:p-5Y-GAB1:SHP2 [plasma membrane]
Enzyme or catalyst: EGF-like ligands:p-6Y-EGFR:GRB2:p-5Y-GAB1:SHP2 [plasma membrane], non-membrane spanning protein tyrosine phosphatase activity (active unit: PTPN11) (EC 3.1.3.48)
Where:
  EGF-like ligands:p-5Y-EGFR:GRB2:p-5Y-GAB1:SHP2 = complex of PTPN11, EGF-like ligands:Phospho-EGFR (-Y1016) dimer, GRB2:p-5Y-GAB1,GRB2:p-5Y-GAB1:PIP3
  EGF-like ligands:Phospho-EGFR (-Y1016) dimer = complex of 2 EGF-like ligands:Phospho-EGFR (- Y992)
  EGF-like ligands:Phospho-EGFR (- Y992) = complex of p-4Y-EGFR, EGF-like ligands
  p-4Y-EGFR: with O4'-phospho-L-tyrosine at 1092, O4'-phospho-L-tyrosine at 1172, O4'-phospho-L-tyrosine at 1197, O4'-phospho-L-tyrosine at 1110
PMID: 14560030

Participating genes (16): A0A5K1UB41, AREG, BTC, CSK, EGF, EGFR, EREG, GAB1, GRB2, HBEGF, PAG1, PIK3R1, PTPN11, PXN, SRC, TGFA